Pathway: Protein processing in endoplasmic reticulum - Winmispira thermophila DSM 6192
KEGG pathway sta04141
Organism: Winmispira thermophila DSM 6192 (Prokaryotes > Bacteria > Spirochaetota > Winmispira)
Projected from a reference pathway through KEGG orthologs, so not all of it need apply to this organism.
Class: Genetic Information Processing > Folding, sorting and degradation

## Genes
  htpG (STHERM_c19660): chaperone protein HtpG [K04079]
  STHERM_c17380: putative heat shock protein [K13993]
  STHERM_c17390: putative heat shock protein [K13993]
  STHERM_c20800: hypothetical protein [K13993]
